Nitrogen metabolism in Thamnidium elegans

Class: Energy metabolism. Proteins placed by automatic annotation (unreviewed entries).

Member: glutamate synthase (NADH) (EC 1.4.1.14). Genes: INT48_003590 (A0A8H7SNN2), INT48_001860 (A0A8H7SSP0)
  2 L-glutamate + NAD(+) = L-glutamine + 2-oxoglutarate + NADH + H(+) [RHEA:13753]
